Nitrogen metabolism - Phocaeicola vulgatus
KEGG pathway bvu00910
Organism: Phocaeicola vulgatus (Prokaryotes > Bacteria > Bacteroidota > Phocaeicola)
Genes are placed on KEGG's reference pathway by orthology. The organism may not use every step.
Class: Metabolism > Energy metabolism

Reactions
  Ammonia => L-Glutamine. ATP + L-Glutamate + Ammonia <=> ADP + Orthophosphate + L-Glutamine (R00253, EC 6.3.1.2). Catalysed by glutamine synthetase: BVU_3530, BVU_3579, BVU_4001.
  L-Glutamate <=> Ammonia. L-Glutamate + NADP+ + H2O <=> 2-Oxoglutarate + Ammonia + NADPH + H+ (R00248, EC 1.4.1.13, 1.4.1.4). Catalysed by glutamate dehydrogenase (NADP+): BVU_0246, BVU_0251; glutamate synthase (NADPH) large chain: BVU_4007; glutamate synthase (NADPH) small chain: BVU_3640, BVU_4008.
  L-Glutamine => L-Glutamate. 2 L-Glutamate + NADP+ <=> L-Glutamine + 2-Oxoglutarate + NADPH + H+ (R00114, EC 1.4.1.13). Catalysed by glutamate synthase (NADPH) large chain: BVU_4007; glutamate synthase (NADPH) small chain: BVU_3640, BVU_4008.
  CO2 => HCO3-. HCO3- + H+ <=> CO2 + H2O (R10092, EC 4.2.1.1). Catalysed by carbonic anhydrase: BVU_0341.
  Hydroxylamine => Ammonia. Ammonia + NAD+ + H2O <=> Hydroxylamine + NADH + H+ (R00143, EC 1.7.99.1). Catalysed by hydroxylamine reductase: BVU_2981.
